A KEGG organism pathway
Organism: Mycobacteroides abscessus subsp. massiliense CCUG 48898 = JCM 15300 (Prokaryotes > Bacteria > Actinomycetota > Mycobacteroides)
Genes are placed on KEGG's reference pathway by orthology. The organism may not use every step.

Genes:
MMASJCM_3886: DNA-directed RNA polymerase beta subunit [K03043; EC 2.7.7.6]
MMASJCM_3885: DNA-directed RNA polymerase beta' subunit [K03046; EC 2.7.7.6]
MMASJCM_3783: DNA-directed RNA polymerase alpha subunit [K03040; EC 2.7.7.6]
MMASJCM_2781: DNA-directed RNA polymerase omega subunit [K03060; EC 2.7.7.6]

Name of this pathway: RNA polymerase - Mycobacteroides abscessus subsp. massiliense CCUG 48898 = JCM 15300
KEGG pathway mabl03020
Class: Genetic Information Processing > Transcription
